Methylerythritol phosphate pathway

Organism: Glycine max
Source: Plant Reactome R-GMA-1119464; GO: isopentenyl diphosphate biosynthetic process, methylerythritol phosphate pathway (GO:0019288)

Inferred computationally, by protein orthology, from the curated rice pathway; names of forms and residue numbers follow that pathway's proteins.

Parent pathway: Cofactor biosyntheses

Steps, following the curated links (steps without a link are placed after those that make their inputs):

Reaction 1: 1-deoxy-D-xylulose-5-phosphate synthase
Reaction: GA3P + PYR => 1-deoxy-D-xylulose 5-phosphate + CO2
Compartment: plastid stroma
Catalysed by: 1-deoxy-D-xylulose-5-phosphate synthase, 1-deoxy-D-xylulose-5-phosphate synthase activity (EC 2.2.1.7)
Where:
  GA3P = D-glyceraldehyde 3-phosphate(2-)
  PYR = pyruvate
  1-deoxy-D-xylulose-5-phosphate synthase = any of Homologues of transketolase (LOC_OS05G33840.1), Homologues of transketolase (LOC_OS06G05100.1)
  Homologues of transketolase (LOC_OS05G33840.1) = any of LOC100819373, LOC100789279, GLYMA_07G252600, LOC100776569
  Homologues of transketolase (LOC_OS06G05100.1) = any of LOC100793268, LOC100787937

Reaction 2: 2-C-methyl-D-erythritol-4-phosphate+NADP+->1-deoxy-D-xylulose 5-phosphate+NADPH
Reaction: 1-deoxy-D-xylulose 5-phosphate + NADPH => 2-C-methyl-D-erythritol-4-phosphate + NADP+
Compartment: plastid stroma
Catalysed by: Homologues of 1-deoxy-D-xylulose 5-phosphate reductoisomerase (LOC_OS01G01710.1), 1-deoxy-D-xylulose-5-phosphate reductoisomerase activity (EC 1.1.1.267)
Where:
  2-C-methyl-D-erythritol-4-phosphate = 2-C-methyl-D-erythritol 4-(dihydrogen phosphate)
  Homologues of 1-deoxy-D-xylulose 5-phosphate reductoisomerase (LOC_OS01G01710.1) = any of DXR2, DXR1, LOC100784845
Follows, from another pathway: 1-deoxy-D-xylulose-5-phosphate synthase (in Pyridoxal 5'-phosphate biosynthesis)
Leads to: step 3

Reaction 3: 2-C-methyl-D-erythritol 4-phosphate cytidylyltransferase
Reaction: 2-C-methyl-D-erythritol-4-phosphate + CTP => 4-(cytidine 5'-diphospho)-2-C-methyl-D-erythritol + PPi
Compartment: plastid stroma
Catalysed by: GLYMA_17G002400, 2-C-methyl-D-erythritol 4-phosphate cytidylyltransferase activity (EC 2.7.7.60)
Where:
  4-(cytidine 5'-diphospho)-2-C-methyl-D-erythritol = 4-CDP-2-C-methyl-D-erythritol
Leads to: step 4

Reaction 4: 4-(cytidine 5'-diphospho)-2-C-methyl-D-erythritol kinase
Reaction: 4-(cytidine 5'-diphospho)-2-C-methyl-D-erythritol + ATP => 2-phospho-4-(cytidine 5'-diphospho)-2-C-methyl-D-erythritol + ADP
Compartment: plastid stroma
Catalysed by: Homologues of GHMP kinases ATP-binding protein (LOC_OS01G58790.1), 4-(cytidine 5'-diphospho)-2-C-methyl-D-erythritol kinase activity (EC 2.7.1.148)
Where:
  2-phospho-4-(cytidine 5'-diphospho)-2-C-methyl-D-erythritol = 4-CDP-2-C-methyl-D-erythritol 2-phosphate
  Homologues of GHMP kinases ATP-binding protein (LOC_OS01G58790.1) = any of GLYMA_17G179800, LOC100779074, LOC100812541
Leads to: step 5

Reaction 5: 2-C-methyl-D-erythritol 2,4-cyclodiphosphate synthase
Reaction: 2-phospho-4-(cytidine 5'-diphospho)-2-C-methyl-D-erythritol => 2-C-methyl-D-erythritol-2,4-cyclodiphosphate + cytidine 5'-monophosphate
Compartment: plastid stroma
Catalysed by: 2-C-methyl-D-erythritol 2,4-cyclodiphosphate synthase., 2-C-methyl-D-erythritol 2,4-cyclodiphosphate synthase activity (EC 4.6.1.12)
Where:
  2-C-methyl-D-erythritol-2,4-cyclodiphosphate = 2-C-methyl-D-erythritol 2,4-cyclic diphosphate
  2-C-methyl-D-erythritol 2,4-cyclodiphosphate synthase. = any of Homologues of 2-C-methyl-D-erythritol 2,4-cyclodiphosphate synthase (LOC_OS02G45660.1), Homologues of eukaryotic aspartyl protease domain containing protein (LOC_OS07G40260.1)
  Homologues of 2-C-methyl-D-erythritol 2,4-cyclodiphosphate synthase (LOC_OS02G45660.1) = any of LOC100306378, GLYMA_12G139900
  Homologues of eukaryotic aspartyl protease domain containing protein (LOC_OS07G40260.1) = any of LOC100816924, LOC100801186, LOC100804268, LOC100787745
Leads to: step 6

Reaction 6: 1-hydroxy-2-methyl-2-(E)-butenyl 4-diphosphate+H2O+a protein disulfide->2-C-methyl-D-erythritol-2,4-cyclodiphosphate+a protein dithiol
Reaction: 2-C-methyl-D-erythritol-2,4-cyclodiphosphate + a protein dithiol => 1-hydroxy-2-methyl-2-(E)-butenyl 4-diphosphate + a protein disulfide + H2O
Compartment: plastid stroma
Catalysed by: Homologues of hydroxymethylbutenyl 4-diphosphate synthase (LOC_OS02G39160.1), oxidoreductase activity, acting on CH or CH2 groups, disulfide as acceptor (EC 1.17.4)
Where:
  a protein dithiol = protein dithiol
  1-hydroxy-2-methyl-2-(E)-butenyl 4-diphosphate = (2E)-4-hydroxy-3-methylbut-2-en-1-yl diphosphate
  a protein disulfide = protein disulfide
  Homologues of hydroxymethylbutenyl 4-diphosphate synthase (LOC_OS02G39160.1) = any of LOC100801743, LOC100819481

Reaction 7: 1-hydroxy-2-methyl-2-(E)-butenyl 4-diphosphate+NAD(P)H+H+->delta3-isopentenyl-PP+NAD(P)++H2O
Reaction: 1-hydroxy-2-methyl-2-(E)-butenyl 4-diphosphate + NAD(P)H + H+ => IPPP + H2O + NAD(P)+
Compartment: plastid stroma
Catalysed by: Homologues of 4-hydroxy-3-methylbut-2-enyl diphosphate reductase (LOC_OS03G52170.1), 4-hydroxy-3-methylbut-2-enyl diphosphate reductase activity (EC 1.17.7.4)
Where:
  NAD(P)H = any of NADH, NADPH
  IPPP = isopentenyl diphosphate(3-)
  NAD(P)+ = any of NAD+, NADP+
  Homologues of 4-hydroxy-3-methylbut-2-enyl diphosphate reductase (LOC_OS03G52170.1) = any of LOC100818067, LOC100805941
Leads to: step 8
Leads on, in another pathway, to: isopentenyl-diphosphate delta-isomerase (in Mevalonate pathway)

Reaction 8: Isopentenyl-diphosphate delta-isomerase
Reaction: IPPP => DMAPP
Compartment: plastid stroma
Where:
  DMAPP = prenyl diphosphate
Follows, from another pathway: diphosphomevalonate decarboxylase (in Mevalonate pathway)

Reaction 9: 1-hydroxy-2-methyl-2-(E)-butenyl 4-diphosphate+NAD(P)H+H+->dimethylallyl-PP+NAD(P)++H2O
Reaction: 1-hydroxy-2-methyl-2-(E)-butenyl 4-diphosphate + NAD(P)H + H+ => DMAPP + NAD(P)+ + H2O
Compartment: plastid stroma
Catalysed by: Homologues of 4-hydroxy-3-methylbut-2-enyl diphosphate reductase (LOC_OS03G52170.1), 4-hydroxy-3-methylbut-2-enyl diphosphate reductase activity (EC 1.17.7.4)

Genes (23): DXR1, DXR2, GLYMA_07G252600, GLYMA_12G139900, GLYMA_17G002400, GLYMA_17G179800, LOC100306378, LOC100776569, LOC100779074, LOC100784845, LOC100787745, LOC100787937, LOC100789279, LOC100793268, LOC100801186, LOC100801743, LOC100804268, LOC100805941, LOC100812541, LOC100816924, LOC100818067, LOC100819373, LOC100819481